L-histidine biosynthesis in Nocardiopsis alborubida

Class: Amino-acid biosynthesis. Proteins placed by automatic annotation (unreviewed entries).

Sub-pathway: L-histidine from 5-phospho-alpha-D-ribose 1-diphosphate
Step 1 of 9: ATP phosphoribosyltransferase (EC 2.4.2.17). Genes: hisG (HGB44_03385, A0A7X6MBJ0), hisG (HGB44_23845, A0A7X6RSI1)
  1-(5-phospho-beta-D-ribosyl)-ATP + diphosphate = 5-phospho-alpha-D-ribose 1-diphosphate + ATP [RHEA:18473]
Step 2 of 9: phosphoribosyl-ATP diphosphatase (EC 3.6.1.31). Genes: hisE (HGB44_23850, A0A7X6RS88)
  1-(5-phospho-beta-D-ribosyl)-ATP + H2O = 1-(5-phospho-beta-D-ribosyl)-5'-AMP + diphosphate + H(+) [RHEA:22828]
Step 3 of 9: phosphoribosyl-AMP cyclohydrolase (EC 3.5.4.19); phosphoribosyl-ATP diphosphatase (EC 3.6.1.31). Genes: hisI (HGB44_13230, A0A7X6MBY7)
  1-(5-phospho-beta-D-ribosyl)-5'-AMP + H2O = 1-(5-phospho-beta-D-ribosyl)-5-[(5-phospho-beta-D-ribosylamino)methylideneamino]imidazole-4-carboxamide [RHEA:20049]
  1-(5-phospho-beta-D-ribosyl)-ATP + H2O = 1-(5-phospho-beta-D-ribosyl)-5'-AMP + diphosphate + H(+) [RHEA:22828]
Step 4 of 9: 1-(5-phosphoribosyl)-5-[(5-phosphoribosylamino)methylideneamino]imidazole-4-carboxamide isomerase (EC 5.3.1.16). Genes: priA (HGB44_13195, A0A7X6RQB1)
  1-(5-phospho-beta-D-ribosyl)-5-[(5-phospho-beta-D-ribosylamino)methylideneamino]imidazole-4-carboxamide = 5-[(5-phospho-1-deoxy-D-ribulos-1-ylimino)methylamino]-1-(5-phospho-beta-D-ribosyl)imidazole-4-carboxamide [RHEA:15469]
Step 5 of 9: imidazole glycerol-phosphate synthase (EC 4.3.2.10). Genes: hisF (HGB44_13200, A0A7X6RQ76)
  5-[(5-phospho-1-deoxy-D-ribulos-1-ylimino)methylamino]-1-(5-phospho-beta-D-ribosyl)imidazole-4-carboxamide + L-glutamine = D-erythro-1-(imidazol-4-yl)glycerol 3-phosphate + 5-amino-1-(5-phospho-beta-D-ribosyl)imidazole-4-carboxamide + L-glutamate + H(+) [RHEA:24793]
Step 5 of 9: imidazole glycerol-phosphate synthase (EC 4.3.2.10); glutaminase (EC 3.5.1.2). Genes: hisH (HGB44_13190, A0A7X6RQF3)
  5-[(5-phospho-1-deoxy-D-ribulos-1-ylimino)methylamino]-1-(5-phospho-beta-D-ribosyl)imidazole-4-carboxamide + L-glutamine = D-erythro-1-(imidazol-4-yl)glycerol 3-phosphate + 5-amino-1-(5-phospho-beta-D-ribosyl)imidazole-4-carboxamide + L-glutamate + H(+) [RHEA:24793]
  L-glutamine + H2O = L-glutamate + NH4(+) [RHEA:15889]
Step 6 of 9: imidazoleglycerol-phosphate dehydratase (EC 4.2.1.19). Genes: hisB (HGB44_13180, A0A7X6MCD3)
  D-erythro-1-(imidazol-4-yl)glycerol 3-phosphate = 3-(imidazol-4-yl)-2-oxopropyl phosphate + H2O [RHEA:11040]
Step 7 of 9: histidinol-phosphate transaminase (EC 2.6.1.9). Genes: hisC (HGB44_13175, A0A7X6MCV9)
  L-histidinol phosphate + 2-oxoglutarate = 3-(imidazol-4-yl)-2-oxopropyl phosphate + L-glutamate [RHEA:23744]
Step 8 of 9: histidinol-phosphatase (EC 3.1.3.15). Genes: hisN (HGB44_07255, A0A7X6MCT6)
  L-histidinol phosphate + H2O = L-histidinol + phosphate [RHEA:14465]
Step 9 of 9: histidinol dehydrogenase (EC 1.1.1.23). Genes: hisD (HGB44_13170, A0A7X6MDJ7)
  L-histidinol + 2 NAD(+) + H2O = L-histidine + 2 NADH + 3 H(+) [RHEA:20641]
